# Clostridium botulinum 3859/11

Carbohydrate-active enzymes of this genome, by CAZy family (locus or protein name [GenBank protein]).
Taxonomy ID: 1491
Lineage: cellular organisms; Bacteria; Bacillati; Bacillota; Clostridia; Eubacteriales; Clostridiaceae; Clostridium; group; Clostridium botulinum
Glycoside Hydrolases (GH) in 15 proteins; GlycosylTransferases (GT) in 16 proteins; Carbohydrate Esterases (CE) in 4 proteins; Carbohydrate-Binding Modules (CBM) in 11 proteins

GH16
  IRP63_02040 [QPW58145.1]
GH23
  IRP63_02460 [QPW58196.1]
GH25
  IRP63_06680 [QPW58887.1]
GH31
  IRP63_13345 [QPW57749.1]
GH36
  IRP63_11810 [QPW57515.1]
GH57
  IRP63_09175 [QPW57094.1]
GH73
  IRP63_14480 [QPW59036.1]
  IRP63_05500 [QPW58692.1]
GH88
  IRP63_09770 [QPW57192.1]
  IRP63_09775 [QPW57193.1]
  IRP63_04650 [QPW58539.1]
GHnc
  IRP63_10090 [QPW57243.1]
  IRP63_06395 [QPW58842.1]
GT2
  IRP63_08295 [QPW56952.1]
GT4
  IRP63_03775 [QPW58392.1]
  IRP63_08270 [QPW56947.1]
  IRP63_01290 [QPW58021.1]
  IRP63_08305 [QPW56953.1]
GT5
  IRP63_11745 (GlgA) [QPW57504.1]
GT26
  IRP63_08280 [QPW56949.1]
GT28
  IRP63_05570 [QPW58704.1]
GT35
  IRP63_11740 [QPW57503.1]
  IRP63_13335 [QPW57748.1]
GT51
  IRP63_08220 [QPW56939.1]
GT119
  IRP63_07580 (SpovE) [QPW56841.1]
  IRP63_09215 (RodA) [QPW57102.1]
  IRP63_11520 [QPW57468.1]
GT121
  IRP63_08290 [QPW56951.1]
GTnc
  IRP63_08310 [QPW56954.1]
CE4
  IRP63_10210 (PdaA) [QPW57266.1]
  IRP63_10130 [QPW57251.1]
CE9
  IRP63_10295 (NagA) [QPW57280.1]
  IRP63_02730 (NagA) [QPW58227.1]
CBM13+CBM13
  IRP63_14350 [QPW59224.1]
CBM35+CBM35+CBM35
  IRP63_15795 (fragment) [QPW59396.1]
  IRP63_13255 (fragment) [QPW57734.1]
CBM48
  IRP63_07065 [QPW56753.1]
CBM48+GH13
  IRP63_01950 (PulA) [QPW58133.1]
CBM50
  IRP63_05430 [QPW58678.1]
  IRP63_01255 [QPW58015.1]
  IRP63_01400 [QPW58040.1]
CBM50+CBM50
  IRP63_03240 [QPW58310.1]
  IRP63_10205 [QPW57265.1]
CBM50+CBM50+GH18
  IRP63_10095 [QPW57244.1]